Glycine, serine, alanine, and threonine metabolism in Eggerthella lenta A2
Subsystem of AGORA2 Eggerthella lenta A2, a genome-scale metabolic model of Eggerthella lenta A2, version 2.01. It holds 14 reactions and 36 genes.

- 3,4-Dihydroxypyridine + O-Acetyl-L-serine ⇌ 3-(3,4-Dihydroxypyridin-1-yl)-L-alanine + Acetate + 2 H+ in the cytosol. O3-Acetyl-L-serine acetate-lyase (adding 3,4-dihydroxypyridin-1-yl), encoded by Eggerthella_lenta_A2.CDS.1803 or Eggerthella_lenta_A2.CDS.1803_CDS or Eggerthella_lenta_A2.CDS.2610_CDS or Eggerthella_lenta_A2.CDS.2610.
- L-aspartate + ATP → 4-Phospho-L-aspartate + ADP in the cytosol. aspartate kinase, irreversible, encoded by (Eggerthella_lenta_A2.CDS.2003_CDS or Eggerthella_lenta_A2.CDS.2003) or (Eggerthella_lenta_A2.CDS.2516_CDS or Eggerthella_lenta_A2.CDS.2516).
- L-Aspartate 4-semialdehyde + NADP+ + phosphate ⇌ 4-Phospho-L-aspartate + H+ + NADPH in the cytosol. aspartate-semialdehyde dehydrogenase (EC 1.2.1.11), encoded by (Eggerthella_lenta_A2.CDS.2001 or Eggerthella_lenta_A2.CDS.2001_CDS) or (Eggerthella_lenta_A2.CDS.2001_CDS or Eggerthella_lenta_A2.CDS.2001).
- Choline + NAD+ → betaine aldehyde + H+ + NADH in the cytosol. choline dehydrogenase (EC 1.1.1.-, 1.1.1.1), encoded by Eggerthella_lenta_A2.CDS.2659_CDS or Eggerthella_lenta_A2.CDS.2659.
- S-Aminomethyldihydrolipoylprotein + 5,6,7,8-Tetrahydrofolate → Dihydrolipolprotein + 5,10-Methylenetetrahydrofolate + Ammonium in the cytosol. glycine cleavage complex (EC 2.1.2.10), encoded by Eggerthella_lenta_A2.CDS.2343_CDS or Eggerthella_lenta_A2.CDS.2343.
- L-serine + 5,6,7,8-Tetrahydrofolate ⇌ Glycine + H2O + 5,10-Methylenetetrahydrofolate in the cytosol. Glycine Hydroxymethyltransferase, Reversible (EC 2.1.2.1), encoded by Eggerthella_lenta_A2.CDS.949 or Eggerthella_lenta_A2.CDS.949_CDS.
- L-threonine ⇌ Acetaldehyde + Glycine in the cytosol. Threonine Aldolase (EC 4.1.2.5), encoded by Eggerthella_lenta_A2.CDS.2926_CDS or Eggerthella_lenta_A2.CDS.2926.
- L-homoserine + NAD+ ⇌ L-Aspartate 4-semialdehyde + H+ + NADH in the cytosol. homoserine dehydrogenase (NADH) (EC 1.1.1.3), encoded by (Eggerthella_lenta_A2.CDS.357_CDS or Eggerthella_lenta_A2.CDS.357) or (Eggerthella_lenta_A2.CDS.357_CDS or Eggerthella_lenta_A2.CDS.357).
- L-homoserine + NADP+ ⇌ L-Aspartate 4-semialdehyde + H+ + NADPH in the cytosol. homoserine dehydrogenase (NADPH) (EC 1.1.1.3), encoded by (Eggerthella_lenta_A2.CDS.357_CDS or Eggerthella_lenta_A2.CDS.357) or (Eggerthella_lenta_A2.CDS.357 or Eggerthella_lenta_A2.CDS.357_CDS).
- ATP + L-homoserine → ADP + H+ + O-phosphonato-L-homoserine(2-) in the cytosol. homoserine kinase (EC 2.7.1.39), encoded by Eggerthella_lenta_A2.CDS.1374 or Eggerthella_lenta_A2.CDS.1374_CDS.
- H2O + O-phosphonato-L-homoserine(2-) → phosphate + L-threonine in the cytosol. Threonine Synthase (EC 4.2.3.1), encoded by Eggerthella_lenta_A2.CDS.689 or Eggerthella_lenta_A2.CDS.689_CDS.
- 3-Phospho-D-glycerate + NAD+ ⇌ 3-phosphonatooxypyruvate(3-) + H+ + NADH in the cytosol. 3-Phospho-D-glycerateNAD+ 2-oxidoreductase (EC 1.1.1.95), encoded by Eggerthella_lenta_A2.CDS.2357_CDS or Eggerthella_lenta_A2.CDS.1760 or Eggerthella_lenta_A2.CDS.2007_CDS or Eggerthella_lenta_A2.CDS.1760_CDS or Eggerthella_lenta_A2.CDS.2769 or Eggerthella_lenta_A2.CDS.2357 or Eggerthella_lenta_A2.CDS.2769_CDS or Eggerthella_lenta_A2.CDS.2007.
- 3-phosphonatooxypyruvate(3-) + L-glutamate → 2-Oxoglutarate + O-Phospho-L-serine in the cytosol. Phosphoserine Transaminase (EC 2.6.1.52), encoded by Eggerthella_lenta_A2.CDS.1247_CDS or Eggerthella_lenta_A2.CDS.1247.
- H2O + O-Phospho-L-serine → phosphate + L-serine in the cytosol. Phosphoserine Phosphatase (L-Serine) (EC 3.1.3.3), encoded by Eggerthella_lenta_A2.CDS.1374_CDS or Eggerthella_lenta_A2.CDS.1186_CDS or Eggerthella_lenta_A2.CDS.1186 or Eggerthella_lenta_A2.CDS.1374.

Genes: Eggerthella_lenta_A2.CDS.1803, Eggerthella_lenta_A2.CDS.1803_CDS, Eggerthella_lenta_A2.CDS.2610_CDS, Eggerthella_lenta_A2.CDS.2610, Eggerthella_lenta_A2.CDS.2001, Eggerthella_lenta_A2.CDS.2001_CDS, Eggerthella_lenta_A2.CDS.2003_CDS, Eggerthella_lenta_A2.CDS.2003, Eggerthella_lenta_A2.CDS.2516_CDS, Eggerthella_lenta_A2.CDS.2516, Eggerthella_lenta_A2.CDS.2659_CDS, Eggerthella_lenta_A2.CDS.2659, Eggerthella_lenta_A2.CDS.2343_CDS, Eggerthella_lenta_A2.CDS.2343, Eggerthella_lenta_A2.CDS.949, Eggerthella_lenta_A2.CDS.949_CDS, Eggerthella_lenta_A2.CDS.357_CDS, Eggerthella_lenta_A2.CDS.357, Eggerthella_lenta_A2.CDS.1374, Eggerthella_lenta_A2.CDS.1374_CDS, Eggerthella_lenta_A2.CDS.2357_CDS, Eggerthella_lenta_A2.CDS.1760, Eggerthella_lenta_A2.CDS.2007_CDS, Eggerthella_lenta_A2.CDS.1760_CDS, Eggerthella_lenta_A2.CDS.2769, Eggerthella_lenta_A2.CDS.2357, Eggerthella_lenta_A2.CDS.2769_CDS, Eggerthella_lenta_A2.CDS.2007, Eggerthella_lenta_A2.CDS.1247_CDS, Eggerthella_lenta_A2.CDS.1247, Eggerthella_lenta_A2.CDS.1186_CDS, Eggerthella_lenta_A2.CDS.1186, Eggerthella_lenta_A2.CDS.2926_CDS, Eggerthella_lenta_A2.CDS.2926, Eggerthella_lenta_A2.CDS.689, Eggerthella_lenta_A2.CDS.689_CDS